Organism: Winogradskyella eximia. Proteins placed by automatic annotation (unreviewed entries).

Sub-pathway: 5-aminolevulinate from L-glutamyl-tRNA(Glu)
Step 1 of 2: glutamyl-tRNA reductase (EC 1.2.1.70). Genes: hemA (DFQ10_101241, A0A3D9HB87)
  (S)-4-amino-5-oxopentanoate + tRNA(Glu) + NADP(+) = L-glutamyl-tRNA(Glu) + NADPH + H(+) [RHEA:12344]
Step 2 of 2: glutamate-1-semialdehyde 2,1-aminomutase (EC 5.4.3.8). Genes: hemL (DFQ10_106207, A0A3D9H1D3)
  (S)-4-amino-5-oxopentanoate = 5-aminolevulinate [RHEA:14265]

Sub-pathway: coproporphyrinogen-III from 5-aminolevulinate
Step 1 of 4: porphobilinogen synthase (EC 4.2.1.24). Genes: DFQ10_101231 (A0A3D9HB75)
  2 5-aminolevulinate = porphobilinogen + 2 H2O + H(+) [RHEA:24064]
Step 4 of 4: uroporphyrinogen decarboxylase (EC 4.1.1.37). Genes: hemE (DFQ10_101238, A0A3D9HAG2)
  uroporphyrinogen III + 4 H(+) = coproporphyrinogen III + 4 CO2 [RHEA:19865]

Sub-pathway: protoporphyrinogen-IX from coproporphyrinogen-III (AdoMet route)
Step 1 of 1: coproporphyrinogen dehydrogenase (EC 1.3.98.3). Genes: DFQ10_108123 (A0A3D9H1J4)
  coproporphyrinogen III + 2 S-adenosyl-L-methionine = protoporphyrinogen IX + 2 5'-deoxyadenosine + 2 L-methionine + 2 CO2 [RHEA:15425]

Sub-pathway: protoporphyrin-IX from protoporphyrinogen-IX
Step 1 of 1. Genes: DFQ10_101251 (A0A3D9HB96)
  protoporphyrinogen IX + 3 A = protoporphyrin IX + 3 AH2 [RHEA:62000]

Pathway: protoporphyrin-IX biosynthesis (porphyrin-containing compound metabolism) in Winogradskyella eximia.
